Organism: Christensenella minuta DSM 22607, genome GCF_003628755.1 (Clostridia); 6 of 16 orthologous groups of one pathway present.

- GltA, Citrate synthase (COG0372; EC 2.3.3.16): B1H56_RS03615 (WP_066518866.1, 455 aa)
  oxaloacetate + acetyl-CoA + H2O = citrate + CoA + H(+)
- AcnA, Aconitase A (COG1048; EC 4.2.1.3): B1H56_RS00375 (WP_066523297.1, 645 aa)
  citrate = D-threo-isocitrate
- Icd, Isocitrate dehydrogenase (COG0538; EC 1.1.1.42): B1H56_RS05260 (WP_066518172.1, 406 aa)
  D-threo-isocitrate + NADP(+) = 2-oxoglutarate + CO2 + NADPH
- LeuB, Isocitrate dehydrogenase (COG0473; EC 1.1.1.42): B1H56_RS00775 (WP_066522109.1, 353 aa)
  D-threo-isocitrate + NADP(+) = 2-oxoglutarate + CO2 + NADPH
- FumC, Fumarase hydratase, class II (COG0114; EC 4.2.1.2): B1H56_RS01475 (WP_066520262.1, 454 aa)
  (S)-malate = fumarate + H2O
- Mdh, Malate dehydrogenase (COG0039; EC 1.1.1.37): B1H56_RS01470 (WP_066520260.1, 315 aa)
  (S)-malate + NAD(+) = oxaloacetate + NADH + H(+)
Not found in this genome: AcnB (COG1049), IcdM (COG2838), SucA (COG0567), SucD (COG0074), SucC (COG0045), SdhA (COG1053), SdhB/FrdB (COG0479), TtdA (COG1951), FumA (COG1838), AllD (COG2055)

Pathway or system: TCA cycle.
